One subsystem of SRR22360817_bin.21 (ParkinsonLab/Chicken_microbiome), a genome-scale metabolic model of Candidatus Gallimonas intestinavium: 19 reactions and 9 genes.

reaction | equation | compartment | EC | gene rule | PMID
acetyl-CoA:phosphate acetyltransferase | Phosphate + Acetyl-CoA <=> CoA + Acetylphosphate | cytosol | 2.3.1.8 | k141_191451_2632_1646 | -
ATP:acetate phosphotransferase | ATP + Acetate <=> ADP + Acetylphosphate | cytosol | 2.7.2.1 | k141_191451_1605_409 | -
Ethanol:NAD+ oxidoreductase | NAD + Ethanol <=> H+ + NADH + Acetaldehyde | cytosol | 1.1.1.1 | k141_117387_245_1408 or k141_140262_225_1304 | -
Glycerol:NAD+ oxidoreductase | NAD + Glycerol <=> H+ + NADH + D-Glyceraldehyde | cytosol | 1.1.1.21, 1.1.1.139 | k141_111721_4586_5674 or k141_117387_245_1408 or k141_140262_225_1304 or k141_21170_1177_215 or k141_21388_7466_8356 or k141_24651_2257_1502 | -
Retinol:NAD+ oxidoreductase | NAD + Retinol <=> H+ + NADH + Retinal | cytosol | 1.1.1.1 | k141_117387_245_1408 or k141_140262_225_1304 | -
Propane-1,3-diol:NAD+ 1-oxidoreductase | H+ + NADH + Propanal <=> NAD + Optal | cytosol | 1.1.1.202 | k141_117387_245_1408 or k141_140262_228_1295 | -
Phenylethylalcohol:NAD+ oxidoreductase | NAD + 2-phenylethanol <=> H+ + NADH + alpha-Tolualdehyde | cytosol | 1.1.1.1 | k141_117387_245_1408 or k141_140262_225_1304 | -
4-Hydroxyphenylethanol:NAD+ oxidoreductase | NAD + Tyrosol <=> H+ + NADH + 4-Hydroxyphenylacetaldehyde | cytosol | 1.1.1.1 | k141_117387_245_1408 or k141_140262_225_1304 | -
rxn03282 | NAD + 5beta-Cholestane-3alpha,7alpha,26-triol <=> H+ + NADH + 3alpha,7alpha-Dihydroxy-5beta-cholestan-26-al | cytosol | 1.1.1.1 | k141_117387_245_1408 or k141_140262_225_1304 | -
3,4-Dihydroxyphenylethyleneglycol:NAD+ oxidoreductase | NAD + 3,4-Dihydroxyphenylethyleneglycol <=> H+ + NADH + 3,4-Dihydroxymandelaldehyde | cytosol | 1.1.1.1 | k141_117387_245_1408 or k141_140262_225_1304 | -
3-Methylbutanol:NAD(P) oxidoreductase | NAD + Isoamyl alcohol <=> H+ + NADH + 3-Methylbutanal | cytosol | 1.1.1.1 | k141_117387_245_1408 or k141_140262_225_1304 | -
1-hydroxymethylnaphthalene:NAD+ oxidoreductase | NAD + 1-Naphthalenemethanol <=> H+ + NADH + 1-Naphthaldehyde | cytosol | 1.1.1.1 | k141_117387_245_1408 or k141_140262_225_1304 | -
(2-naphthyl)methanol:NAD+ oxidoreductase | NAD + (2-Naphthyl)methanol <=> H+ + NADH + 2-Naphthaldehyde | cytosol | 1.1.1.1 | k141_117387_245_1408 or k141_140262_225_1304 | -
Trichloroethanol:NAD+ oxidoreductase | H+ + NADH + Chloral hydrate => H2O + NAD + Trichloroethanol | cytosol | 1.1.1.1 | k141_117387_245_1408 or k141_140262_225_1304 | -
alcophosphamide:NAD+ oxidoreductase | H+ + NADH + Aldophosphamide <=> NAD + Alcophosphamide | cytosol | 1.1.1.1 | k141_117387_245_1408 or k141_140262_225_1304 | -
2-phenyl-1,3-propanediol monocarbamate:NAD+ oxidoreductase | NAD + 2-Phenyl-1,3-propanediol monocarbamate <=> H+ + NADH + 3-Carbamoyl-2-phenylpropionaldehyde | cytosol | 1.1.1.1 | k141_117387_245_1408 or k141_140262_225_1304 | -
4-hydroxy-5-phenyltetrahydro-1,3-oxazin-2-one:NAD+ oxidoreductase | NAD + 4-Hydroxy-5-phenyltetrahydro-1,3-oxazin-2-one <=> H+ + NADH + 5-Phenyl-1,3-oxazinane-2,4-dione | cytosol | 1.1.1.1 | k141_117387_245_1408 or k141_140262_225_1304 | -
trans-3-Chloro-2-propene-1-ol:NAD+ oxidoreductase | NAD + trans-3-Chloro-2-propene-1-ol <=> H+ + NADH + 3-Chloroallyl aldehyde | cytosol | 1.1.1.1 | k141_117387_245_1408 or k141_140262_225_1304 | -
cis-3-Chloro-2-propene-1-ol:NAD+ oxidoreductase | NAD + cis-3-Chloro-2-propene-1-ol <=> H+ + NADH + cis-3-Chloroallyl aldehyde | cytosol | 1.1.1.1 | k141_117387_245_1408 or k141_140262_225_1304 | -

Subsystem: acetylene degradation